Pathway: Spliceosome - Hyalella azteca
KEGG pathway hazt03040
Organism: Hyalella azteca (Eukaryotes > Animals > other Arthropods > Crustaceans)
The steps and any description are KEGG's general ones. This genome's genes are matched to them by orthology.
Class: Genetic Information Processing > Transcription

After transcription, eukaryotic mRNA precursors contain protein-coding exons and noncoding introns. In the following splicing, introns are excised and exons are joined by a macromolecular complex, the spliceosome. The standard spliceosome is made up of five small nuclear ribonucleoproteins (snRNPs), U1, U2, U4, U5, and U6 snRNPs, and several spliceosome-associated proteins (SAPs). Spliceosomes are not a simple stable complex, but a dynamic family of particles that assemble on the mRNA precursor and help fold it into a conformation that allows transesterification to proceed. Various spliceosome forms (e.g. A-, B- and C-complexes) have been identified.

Genes:
- 125178596: U1 spliceosomal RNA [K14276]
- 125178020: U2 spliceosomal RNA [K14277]
- 125178847: U2 spliceosomal RNA [K14277]
- 125179046: U2 spliceosomal RNA [K14277]
- 125179047: U2 spliceosomal RNA [K14277]
- 125179455: U2 spliceosomal RNA [K14277]
- 125178145: U4 spliceosomal RNA [K14278]
- 125178146: U4 spliceosomal RNA [K14278]
- 125178147: U4 spliceosomal RNA [K14278]
- 125178148: U4 spliceosomal RNA [K14278]
- 125178149: U4 spliceosomal RNA [K14278]
- 125178972: U4 spliceosomal RNA [K14278]
- 125177555: U5 spliceosomal RNA [K14279]
- 125177556: U5 spliceosomal RNA [K14279]
- 125177557: U5 spliceosomal RNA [K14279]
- 125177558: U5 spliceosomal RNA [K14279]
- 125177559: U5 spliceosomal RNA [K14279]
- 125177560: U5 spliceosomal RNA [K14279]
- 125177561: U5 spliceosomal RNA [K14279]
- 125177562: U5 spliceosomal RNA [K14279]
- 125177563: U5 spliceosomal RNA [K14279]
- 125177564: U5 spliceosomal RNA [K14279]
- 125177566: U5 spliceosomal RNA [K14279]
- 125177568: U5 spliceosomal RNA [K14279]
- 125177569: U5 spliceosomal RNA [K14279]
- 125177570: U5 spliceosomal RNA [K14279]
- 125177596: U6 spliceosomal RNA [K14280]
- 125177920: U6 spliceosomal RNA [K14280]
- 125177960: U6 spliceosomal RNA [K14280]
- 125178158: U6 spliceosomal RNA [K14280]
- 125178441: U6 spliceosomal RNA [K14280]
- 125178442: U6 spliceosomal RNA [K14280]
- 125178443: U6 spliceosomal RNA [K14280]
- 125178444: U6 spliceosomal RNA [K14280]
- 125178445: U6 spliceosomal RNA [K14280]
- 125178446: U6 spliceosomal RNA [K14280]
- 125178447: U6 spliceosomal RNA [K14280]
- 125178468: U6 spliceosomal RNA [K14280]
- 125178470: U6 spliceosomal RNA [K14280]
- 125178689: U6 spliceosomal RNA [K14280]
- 125178800: U6 spliceosomal RNA [K14280]
- 125178806: U6 spliceosomal RNA [K14280]
- 125178864: U6 spliceosomal RNA [K14280]
- 125179500: U6 spliceosomal RNA [K14280]
- Prp5 (108669548): probable ATP-dependent RNA helicase DDX46 [K12811; EC 5.6.2.7]
- Hel25E (108676291): spliceosome RNA helicase DDX39B [K12812; EC 5.6.2.7]
- l(1)G0007 (108679738): pre-mRNA-splicing factor ATP-dependent RNA helicase PRP16 [K12815; EC 5.6.2.6]
- 108676165: pre-mRNA-processing factor 17 [K12816]
- Prp18 (108676573): pre-mRNA-splicing factor 18 [K12817]
- pea (108666388): ATP-dependent RNA helicase DHX8 isoform X1 [K12818; EC 5.6.2.6]
- Slu7 (108672561): pre-mRNA-splicing factor SLU7-like [K12819]
- Dhx15 (108664415): putative pre-mRNA-splicing factor ATP-dependent RNA helicase PRP1 [K12820; EC 5.6.2.6]
- SmD1 (108668601): small nuclear ribonucleoprotein Sm D1 [K11087]
- SmD2 (108673416): probable small nuclear ribonucleoprotein Sm D2 [K11096]
- SmD3 (108681430): small nuclear ribonucleoprotein Sm D3-like [K11088]
- SmE (108676590): probable small nuclear ribonucleoprotein E [K11097]
- SmF (108678071): small nuclear ribonucleoprotein F-like [K11098]
- SNRPG (108671304): small nuclear ribonucleoprotein G [K11099]
- snRNP-U1-70K (108678351): U1 small nuclear ribonucleoprotein 70 kDa [K11093]
- snf (108675280): U1 small nuclear ribonucleoprotein [K11091]
- snRNP-U1-C (108668739): U1 small nuclear ribonucleoprotein [K11095]
